A KEGG organism pathway
Organism: Serratia rubidaea (Prokaryotes > Bacteria > Enterobacteria > Serratia)
Genes are placed on KEGG's reference pathway by orthology. The organism may not use every step.

## Reaction sequence 1
1. Acetyl-CoA + Oxaloacetate <=> Citrate. Citrate + CoA <=> Acetyl-CoA + H2O + Oxaloacetate (R00351, EC 2.3.3.1). Catalysed by citrate synthase: AXX16_3915.
2. Citrate <=> cis-Aconitate. Citrate <=> cis-Aconitate + H2O (R01325, EC 4.2.1.3). Catalysed by aconitate hydratase: AXX16_2721; aconitate hydratase 2 / 2-methylisocitrate dehydratase: AXX16_1342.
3. cis-Aconitate <=> Isocitrate. Isocitrate <=> cis-Aconitate + H2O (R01900, EC 4.2.1.3). Catalysed by aconitate hydratase: AXX16_2721; aconitate hydratase 2 / 2-methylisocitrate dehydratase: AXX16_1342.
4. Isocitrate => Glyoxylate. Isocitrate <=> Succinate + Glyoxylate (R00479, EC 4.1.3.1). Catalysed by isocitrate/methylisocitrate lyase: AXX16_0916.
5. Acetyl-CoA + Glyoxylate <=> (S)-Malate. (S)-Malate + CoA <=> Acetyl-CoA + H2O + Glyoxylate (R00472, EC 2.3.3.9). Catalysed by malate synthase: AXX16_0915.
6. (S)-Malate <=> Oxaloacetate. (S)-Malate + NAD+ <=> Oxaloacetate + NADH + H+ (R00342, EC 1.1.1.37). Catalysed by malate dehydrogenase: AXX16_0154.

## Further reactions
* 2-Phosphoglycolate => Glycolate. 2-Phosphoglycolate + H2O <=> Glycolate + Orthophosphate (R01334, EC 3.1.3.18). Catalysed by phosphoglycolate phosphatase: AXX16_0813.
* Hydrogen peroxide => Oxygen. 2 Hydrogen peroxide <=> Oxygen + 2 H2O (R00009, EC 1.11.1.6). Catalysed by catalase: AXX16_2003.
* Glycine => L-Serine. 5,10-Methylenetetrahydrofolate + Glycine + H2O <=> Tetrahydrofolate + L-Serine (R00945, EC 2.1.2.1). Catalysed by glycine hydroxymethyltransferase: AXX16_1676, AXX16_2041.
* Hydroxypyruvate => D-Glycerate. D-Glycerate + NAD+ <=> Hydroxypyruvate + NADH + H+ (R01388, EC 1.1.1.81). Catalysed by glyoxylate/hydroxypyruvate/2-ketogluconate reductase: AXX16_0509; glyoxylate/hydroxypyruvate reductase: AXX16_2569.
* Hydroxypyruvate => D-Glycerate. D-Glycerate + NADP+ <=> Hydroxypyruvate + NADPH + H+ (R01392, EC 1.1.1.79, 1.1.1.81). Catalysed by glyoxylate/hydroxypyruvate/2-ketogluconate reductase: AXX16_0509; glyoxylate/hydroxypyruvate reductase: AXX16_2569.
* Glycine => Ammonia. Glycine + Tetrahydrofolate + NAD+ <=> 5,10-Methylenetetrahydrofolate + Ammonia + CO2 + NADH + H+ (R01221, EC 1.4.1.27). Catalysed by glycine cleavage system P protein (glycine dehydrogenase): AXX16_1434; dihydrolipoyl dehydrogenase: AXX16_1340; glycine cleavage system T protein (aminomethyltransferase): AXX16_1432; glycine cleavage system H protein: AXX16_1433.
* Oxalate => Formate. Oxalate <=> Formate + CO2 (R00522, EC 4.1.1.2). Catalysed by oxalate decarboxylase: AXX16_3891.
* Formate <=> CO2. Formate + NAD+ <=> H+ + CO2 + NADH (R00519, EC 1.17.1.9). Catalysed by formate dehydrogenase major subunit: AXX16_0487; formate dehydrogenase iron-sulfur subunit: AXX16_0486; formate dehydrogenase subunit gamma: AXX16_0485.
* Glycolate <=> Glyoxylate. Glycolate + NADP+ <=> Glyoxylate + NADPH + H+ (R00465, EC 1.1.1.79). Catalysed by glyoxylate/hydroxypyruvate/2-ketogluconate reductase: AXX16_0509; glyoxylate/hydroxypyruvate reductase: AXX16_2569.
* L-Glutamate => L-Glutamine. ATP + L-Glutamate + Ammonia <=> ADP + Orthophosphate + L-Glutamine (R00253, EC 6.3.1.2). Catalysed by glutamine synthetase: AXX16_0592.
* Hydroxypyruvate <=> 2-Hydroxy-3-oxopropanoate (R01394, EC 5.3.1.22). Catalysed by hydroxypyruvate isomerase: AXX16_2802.
* D-Glycerate <=> 2-Hydroxy-3-oxopropanoate. D-Glycerate + NAD+ <=> 2-Hydroxy-3-oxopropanoate + NADH + H+ (R01745, EC 1.1.1.60). Catalysed by 2-hydroxy-3-oxopropionate reductase: AXX16_4353.
* D-Glycerate <=> 2-Hydroxy-3-oxopropanoate. D-Glycerate + NADP+ <=> 2-Hydroxy-3-oxopropanoate + NADPH + H+ (R01747, EC 1.1.1.60). Catalysed by 2-hydroxy-3-oxopropionate reductase: AXX16_4353.
* D-Glycerate => 2-Phospho-D-glycerate. D-Glycerate + ATP <=> 2-Phospho-D-glycerate + ADP (R08572, EC 2.7.1.165). Catalysed by glycerate 2-kinase: AXX16_4036, AXX16_4352.
* Acetate => Acetyl-CoA. ATP + Acetate + CoA <=> AMP + Diphosphate + Acetyl-CoA (R00235, EC 6.2.1.1). Catalysed by acetyl-CoA synthetase: AXX16_0241.
* 4-Hydroxy-2-oxoglutarate <=> Pyruvate + Glyoxylate (R00470, EC 4.1.3.42). Catalysed by 2-dehydro-3-deoxyphosphogluconate aldolase / (4S)-4-hydroxy-2-oxoglutarate aldolase: AXX16_0918, AXX16_2616.
* N-Formylderivatives => Formate. N-Formyl-L-glutamate + H2O <=> Formate + L-Glutamate (R00525, EC 3.5.1.68). Catalysed by N-formylglutamate deformylase: AXX16_3227.
* N-Formylderivatives => Formate. 10-Formyltetrahydrofolate + H2O <=> Formate + Tetrahydrofolate (R00944, EC 3.5.1.10). Catalysed by formyltetrahydrofolate deformylase: AXX16_2036, AXX16_2668.

The pathway described above: Glyoxylate and dicarboxylate metabolism - Serratia rubidaea
KEGG pathway srz00630
Class: Metabolism > Carbohydrate metabolism

## Modules complete in this genome
* Glyoxylate cycle (M00012)
* Glycine cleavage system (M00621)
